Protein lipoylation via endogenous pathway in Spongiactinospora rosea

Class: Protein modification. Proteins placed by automatic annotation (unreviewed entries).

Sub-pathway: protein N(6)-(lipoyl)lysine from octanoyl-[acyl-carrier-protein]
Step 1 of 2: lipoyl(octanoyl) transferase (EC 2.3.1.181). Genes: lipB (DP939_10310, A0A366M1Y5), lipB (DP939_03910, A0A366M6P0)
  octanoyl-[ACP] + L-lysyl-[protein] = N(6)-octanoyl-L-lysyl-[protein] + holo-[ACP] + H(+) [RHEA:17665]
Step 2 of 2: lipoyl synthase (EC 2.8.1.8). Genes: lipA (DP939_10300, A0A366M3P0)
  [[Fe-S] cluster scaffold protein carrying a second [4Fe-4S](2+) cluster] + N(6)-octanoyl-L-lysyl-[protein] + 2 oxidized [2Fe-2S]-[ferredoxin] + 2 S-adenosyl-L-methionine + 4 H(+) = [[Fe-S] cluster scaffold protein] + N(6)-[(R)-dihydrolipoyl]-L-lysyl-[protein] + 4 Fe(3+) + 2 hydrogen sulfide + 2 5'-deoxyadenosine + 2 L-methionine + 2 reduced [2Fe-2S]-[ferredoxin] [RHEA:16585]
